Organism: Accipiter nisus. Proteins placed by automatic annotation (unreviewed entries).

Member: N-acylneuraminate cytidylyltransferase (EC 2.7.7.43). Genes: ENSANIG00000003221.1 (A0A8B9M7T2)
  an N-acylneuraminate + CTP = a CMP-N-acyl-beta-neuraminate + diphosphate [RHEA:11344]

Pathway: N-acetylneuraminate metabolism (amino-sugar metabolism) in Accipiter nisus.
